Pathway: Lysine biosynthesis - Acinetobacter baylyi
KEGG pathway aci00300
Organism: Acinetobacter baylyi (Prokaryotes > Bacteria > other Gammaproteobacteria > Acinetobacter)
Projected from a reference pathway through KEGG orthologs, so not all of it need apply to this organism.
Class: Metabolism > Amino acid metabolism

Lysine biosynthesis, succinyl-DAP pathway, aspartate => lysine (module M00016, complete in this genome):
1) L-Aspartate => 4-Phospho-L-aspartate. ATP + L-Aspartate <=> ADP + 4-Phospho-L-aspartate (R00480, EC 2.7.2.4). Catalysed by aspartate kinase: lysC (ACIAD1252).
2) 4-Phospho-L-aspartate => L-Aspartate 4-semialdehyde. L-Aspartate 4-semialdehyde + Orthophosphate + NADP+ <=> 4-Phospho-L-aspartate + NADPH + H+ (R02291, EC 1.2.1.11). Catalysed by aspartate-semialdehyde dehydrogenase: asd (ACIAD0479).
3) L-Aspartate 4-semialdehyde => (2S,4S)-4-Hydroxy-2,3,4,5-tetrahydrodipicolinate. L-Aspartate 4-semialdehyde + Pyruvate <=> (2S,4S)-4-Hydroxy-2,3,4,5-tetrahydrodipicolinate + H2O (R10147, EC 4.3.3.7). Catalysed by 4-hydroxy-tetrahydrodipicolinate synthase: dapA (ACIAD3585).
4) (2S,4S)-4-Hydroxy-2,3,4,5-tetrahydrodipicolinate => 2,3,4,5-Tetrahydrodipicolinate. 2,3,4,5-Tetrahydrodipicolinate + NAD+ + H2O <=> (2S,4S)-4-Hydroxy-2,3,4,5-tetrahydrodipicolinate + NADH + H+ (R04198, EC 1.17.1.8). Catalysed by 4-hydroxy-tetrahydrodipicolinate reductase: dapB (ACIAD3619). Alternatively: 2,3,4,5-Tetrahydrodipicolinate + NADP+ + H2O <=> (2S,4S)-4-Hydroxy-2,3,4,5-tetrahydrodipicolinate + NADPH + H+ (R04199, EC 1.17.1.8). Catalysed by 4-hydroxy-tetrahydrodipicolinate reductase: dapB.
5) 2,3,4,5-Tetrahydrodipicolinate => N-Succinyl-2-L-amino-6-oxoheptanedioate. Succinyl-CoA + 2,3,4,5-Tetrahydrodipicolinate + H2O <=> CoA + N-Succinyl-2-L-amino-6-oxoheptanedioate (R04365, EC 2.3.1.117). Catalysed by 2,3,4,5-tetrahydropyridine-2,6-dicarboxylate N-succinyltransferase: dapD (ACIAD2599).
6) N-Succinyl-2-L-amino-6-oxoheptanedioate <=> N-Succinyl-LL-2,6-diaminoheptanedioate. N-Succinyl-LL-2,6-diaminoheptanedioate + 2-Oxoglutarate <=> N-Succinyl-2-L-amino-6-oxoheptanedioate + L-Glutamate (R04475, EC 2.6.1.17). Catalysed by acetylornithine/N-succinyldiaminopimelate aminotransferase: argD (ACIAD1231); N-succinyldiaminopimelate aminotransferase: ACIAD2080.
7) N-Succinyl-LL-2,6-diaminoheptanedioate => LL-2,6-Diaminoheptanedioate. N-Succinyl-LL-2,6-diaminoheptanedioate + H2O <=> Succinate + LL-2,6-Diaminoheptanedioate (R02734, EC 3.5.1.18). Catalysed by succinyl-diaminopimelate desuccinylase: dapE (ACIAD0791).
8) LL-2,6-Diaminoheptanedioate <=> meso-2,6-Diaminoheptanedioate (R02735, EC 5.1.1.7). Catalysed by diaminopimelate epimerase: dapF (ACIAD2659).
9) meso-2,6-Diaminoheptanedioate => L-Lysine. meso-2,6-Diaminoheptanedioate <=> L-Lysine + CO2 (R00451, EC 4.1.1.20). Catalysed by diaminopimelate decarboxylase: lysA (ACIAD2660).

Further reactions:
- meso-2,6-Diaminoheptanedioate => UDP-N-acetylmuramoyl-L-alanyl-gamma-D-glutamyl-meso-2,6-diaminopimelate. ATP + UDP-N-acetylmuramoyl-L-alanyl-D-glutamate + meso-2,6-Diaminoheptanedioate <=> ADP + Orthophosphate + UDP-N-acetylmuramoyl-L-alanyl-gamma-D-glutamyl-meso-2,6-diaminopimelate (R02788, EC 6.3.2.13). Catalysed by UDP-N-acetylmuramoyl-L-alanyl-D-glutamate--2,6-diaminopimelate ligase: murE (ACIAD3365).
- UDP-N-acetylmuramoyl-L-alanyl-gamma-D-glutamyl-meso-2,6-diaminopimelate => UDP-N-acetylmuramoyl-L-alanyl-D-glutamyl-6-carboxy-L-lysyl-D-alanyl-D-alanine. ATP + UDP-N-acetylmuramoyl-L-alanyl-gamma-D-glutamyl-meso-2,6-diaminopimelate + D-Alanyl-D-alanine <=> ADP + Orthophosphate + UDP-N-acetylmuramoyl-L-alanyl-D-glutamyl-6-carboxy-L-lysyl-D-alanyl-D-alanine (R04617, EC 6.3.2.10). Catalysed by UDP-N-acetylmuramoyl-tripeptide--D-alanyl-D-alanine ligase: murF (ACIAD3364).
- L-Homoserine <=> L-Aspartate 4-semialdehyde. L-Homoserine + NAD+ <=> L-Aspartate 4-semialdehyde + NADH + H+ (R01773, EC 1.1.1.3). Catalysed by homoserine dehydrogenase: hom (ACIAD0264).
- L-Homoserine <=> L-Aspartate 4-semialdehyde. L-Homoserine + NADP+ <=> L-Aspartate 4-semialdehyde + NADPH + H+ (R01775, EC 1.1.1.3). Catalysed by homoserine dehydrogenase: hom.

Modules complete in this genome:
- Lysine biosynthesis, succinyl-DAP pathway, aspartate => lysine (M00016)
